EMBL GEMs Brachybacterium faecium DSM 4810: Glyoxylate Metabolism
Organism: Brachybacterium faecium DSM 4810
4 reactions and 5 genes.
The model file names no subsystems; reactions are grouped by the subsystem or pathway that their identifiers have in BiGG, VMH, KEGG or MetaCyc, so a group may be only a fragment of its pathway.

reaction | equation | compartment | EC | gene rule | PMID
Glyoxalate carboligase | 2 Glyoxylate + H+ -> 2-Hydroxy-3-oxopropanoate + CO2 | cytosol | 4.1.1.47 | YP_003154259.1 | -
Glycerate kinase | ATP + (R)-Glycerate -> 3-Phospho-D-glycerate + ADP + H+ | cytosol | 2.7.1.31 | YP_003154258.1 or YP_003155432.1 | -
Glycolate dehydrogenase (NAD) | Glyoxylate + H+ + Nicotinamide adenine dinucleotide - reduced -> Glycolate + Nicotinamide adenine dinucleotide | cytosol | 1.1.1.79 | YP_003154101.1 or YP_003154105.1 | -
Glycolate dehydrogenase (NADP) | Glyoxylate + H+ + Nicotinamide adenine dinucleotide phosphate - reduced -> Glycolate + Nicotinamide adenine dinucleotide phosphate | cytosol | 1.1.1.79 | YP_003154105.1 | -

Genes: YP_003154259.1, YP_003154258.1, YP_003155432.1, YP_003154101.1, YP_003154105.1